MapMan bin: Cellular respiration > tricarboxylic acid cycle > mitochondrial NAD-dependent malate dehydrogenase
Species: Zea mays
Database: MapMan bin assignment (PLAZA 5.0)
Identifier: 2.3.8
Parent bin: Cellular respiration > tricarboxylic acid cycle

Genes assigned to this bin (2):
- LOC100272900 (malate dehydrogenase3)
- LOC100274264 (malate dehydrogenase 2)
